Organism: Ananas comosus
Source: PlantRegMap (part 3 of 6)
Method: promoter scan with the factor's binding motif, no further support

Genes with the motif in their promoter, continued:
Aco008462, Aco008464, Aco008467, Aco008470, Aco008471, Aco008472, Aco008473, Aco008474, Aco008476, Aco008477, Aco008479, Aco008480, Aco008481, Aco008483, Aco008485, Aco008486, Aco008487, Aco008488, Aco008489, Aco008490, Aco008492, Aco008494, Aco008497, Aco008498, Aco008500,
Aco008502, Aco008503, Aco008508, Aco008509, Aco008511, Aco008513, Aco008517, Aco008520, Aco008521, Aco008522, Aco008523, Aco008524, Aco008525, Aco008526, Aco008529, Aco008530, Aco008531, Aco008532, Aco008536, Aco008537, Aco008539, Aco008540, Aco008541, Aco008542, Aco008543,
Aco008544, Aco008545, Aco008546, Aco008547, Aco008548, Aco008550, Aco008551, Aco008552, Aco008557, Aco008559, Aco008560, Aco008562, Aco008565, Aco008566, Aco008567, Aco008568, Aco008571, Aco008572, Aco008574, Aco008576, Aco008579, Aco008581, Aco008582, Aco008583, Aco008584,
Aco008585, Aco008586, Aco008587, Aco008588, Aco008592, Aco008593, Aco008595, Aco008596, Aco008598, Aco008602, Aco008603, Aco008608, Aco008610, Aco008611, Aco008615, Aco008617, Aco008620, Aco008625, Aco008627, Aco008629, Aco008630, Aco008632, Aco008633, Aco008634, Aco008635,
Aco008636, Aco008640, Aco008641, Aco008642, Aco008646, Aco008647, Aco008650, Aco008651, Aco008653, Aco008654, Aco008655, Aco008656, Aco008657, Aco008658, Aco008659, Aco008661, Aco008663, Aco008664, Aco008665, Aco008666, Aco008667, Aco008668, Aco008669, Aco008670, Aco008673,
Aco008675, Aco008676, Aco008677, Aco008678, Aco008679, Aco008680, Aco008681, Aco008682, Aco008683, Aco008684, Aco008686, Aco008687, Aco008688, Aco008689, Aco008693, Aco008694, Aco008695, Aco008696, Aco008697, Aco008698, Aco008699, Aco008700, Aco008702, Aco008704, Aco008705,
Aco008706, Aco008707, Aco008709, Aco008715, Aco008716, Aco008719, Aco008720, Aco008721, Aco008722, Aco008724, Aco008725, Aco008726, Aco008727, Aco008734, Aco008735, Aco008736, Aco008738, Aco008740, Aco008741, Aco008743, Aco008746, Aco008747, Aco008750, Aco008751, Aco008752,
Aco008753, Aco008754, Aco008755, Aco008756, Aco008758, Aco008761, Aco008765, Aco008768, Aco008770, Aco008771, Aco008773, Aco008775, Aco008777, Aco008778, Aco008779, Aco008780, Aco008783, Aco008784, Aco008785, Aco008786, Aco008788, Aco008789, Aco008790, Aco008791, Aco008792,
Aco008795, Aco008797, Aco008798, Aco008799, Aco008806, Aco008810, Aco008811, Aco008812, Aco008813, Aco008814, Aco008815, Aco008816, Aco008818, Aco008819, Aco008820, Aco008821, Aco008823, Aco008828, Aco008829, Aco008831, Aco008832, Aco008835, Aco008836, Aco008839, Aco008840,
Aco008842, Aco008850, Aco008852, Aco008853, Aco008855, Aco008858, Aco008861, Aco008862, Aco008863, Aco008865, Aco008866, Aco008868, Aco008869, Aco008870, Aco008874, Aco008876, Aco008877, Aco008878, Aco008879, Aco008880, Aco008881, Aco008882, Aco008883, Aco008886, Aco008887,
Aco008888, Aco008889, Aco008890, Aco008892, Aco008896, Aco008897, Aco008898, Aco008899, Aco008902, Aco008906, Aco008907, Aco008908, Aco008909, Aco008910, Aco008914, Aco008915, Aco008918, Aco008919, Aco008921, Aco008924, Aco008926, Aco008927, Aco008930, Aco008932, Aco008934,
Aco008937, Aco008938, Aco008939, Aco008941, Aco008943, Aco008945, Aco008946, Aco008947, Aco008948, Aco008949, Aco008950, Aco008951, Aco008953, Aco008955, Aco008956, Aco008957, Aco008959, Aco008960, Aco008963, Aco008964, Aco008965, Aco008966, Aco008969, Aco008973, Aco008975,
Aco008978, Aco008980, Aco008981, Aco008982, Aco008983, Aco008984, Aco008987, Aco008988, Aco008989, Aco008990, Aco008991, Aco008996, Aco008997, Aco008998, Aco009000, Aco009001, Aco009002, Aco009004, Aco009005, Aco009007, Aco009009, Aco009010, Aco009011, Aco009013, Aco009014,
Aco009016, Aco009018, Aco009019, Aco009021, Aco009022, Aco009024, Aco009025, Aco009027, Aco009028, Aco009029, Aco009030, Aco009031, Aco009032, Aco009033, Aco009034, Aco009036, Aco009039, Aco009042, Aco009044, Aco009045, Aco009046, Aco009050, Aco009052, Aco009057, Aco009058,
Aco009060, Aco009061, Aco009064, Aco009067, Aco009068, Aco009070, Aco009071, Aco009072, Aco009073, Aco009074, Aco009076, Aco009077, Aco009079, Aco009080, Aco009081, Aco009082, Aco009083, Aco009084, Aco009088, Aco009091, Aco009093, Aco009094, Aco009095, Aco009096, Aco009098,
Aco009099, Aco009105, Aco009106, Aco009107, Aco009108, Aco009109, Aco009110, Aco009111, Aco009123, Aco009126, Aco009127, Aco009128, Aco009129, Aco009133, Aco009134, Aco009137, Aco009138, Aco009139, Aco009141, Aco009143, Aco009144, Aco009146, Aco009148, Aco009149, Aco009150,
Aco009152, Aco009155, Aco009156, Aco009157, Aco009158, Aco009159, Aco009160, Aco009161, Aco009164, Aco009166, Aco009167, Aco009169, Aco009171, Aco009172, Aco009173, Aco009174, Aco009175, Aco009176, Aco009178, Aco009179, Aco009180, Aco009182, Aco009183, Aco009184, Aco009185,
Aco009187, Aco009188, Aco009189, Aco009190, Aco009193, Aco009194, Aco009195, Aco009196, Aco009197, Aco009199, Aco009200, Aco009201, Aco009202, Aco009204, Aco009205, Aco009206, Aco009208, Aco009209, Aco009210, Aco009211, Aco009212, Aco009213, Aco009214, Aco009217, Aco009218,
Aco009219, Aco009222, Aco009224, Aco009225, Aco009226, Aco009228, Aco009230, Aco009234, Aco009235, Aco009236, Aco009239, Aco009240, Aco009241, Aco009242, Aco009244, Aco009245, Aco009247, Aco009249, Aco009253, Aco009254, Aco009255, Aco009258, Aco009261, Aco009262, Aco009263,
Aco009264, Aco009269, Aco009271, Aco009272, Aco009273, Aco009275, Aco009277, Aco009278, Aco009279, Aco009280, Aco009281, Aco009282, Aco009283, Aco009284, Aco009285, Aco009289, Aco009290, Aco009291, Aco009292, Aco009293, Aco009296, Aco009297, Aco009299, Aco009300, Aco009301,
Aco009303, Aco009304, Aco009307, Aco009309, Aco009310, Aco009311, Aco009312, Aco009315, Aco009318, Aco009319, Aco009320, Aco009321, Aco009323, Aco009325, Aco009326, Aco009327, Aco009329, Aco009331, Aco009332, Aco009334, Aco009335, Aco009336, Aco009337, Aco009338, Aco009339,
Aco009340, Aco009342, Aco009343, Aco009346, Aco009349, Aco009351, Aco009352, Aco009353, Aco009354, Aco009355, Aco009356, Aco009360, Aco009363, Aco009364, Aco009365, Aco009366, Aco009367, Aco009369, Aco009371, Aco009372, Aco009373, Aco009374, Aco009375, Aco009377, Aco009378,
Aco009380, Aco009381, Aco009383, Aco009384, Aco009385, Aco009386, Aco009387, Aco009388, Aco009390, Aco009391, Aco009392, Aco009393, Aco009396, Aco009397, Aco009398, Aco009401, Aco009406, Aco009410, Aco009411, Aco009412, Aco009413, Aco009414, Aco009418, Aco009419, Aco009420,
Aco009422, Aco009425, Aco009431, Aco009433, Aco009434, Aco009435, Aco009436, Aco009439, Aco009443, Aco009447, Aco009449, Aco009452, Aco009453, Aco009458, Aco009464, Aco009466, Aco009467, Aco009468, Aco009469, Aco009471, Aco009472, Aco009473, Aco009474, Aco009475, Aco009477,
Aco009478, Aco009479, Aco009480, Aco009481, Aco009482, Aco009485, Aco009486, Aco009487, Aco009488, Aco009490, Aco009492, Aco009493, Aco009497, Aco009498, Aco009499, Aco009501, Aco009502, Aco009503, Aco009504, Aco009505, Aco009506, Aco009507, Aco009508, Aco009509, Aco009512,
Aco009513, Aco009514, Aco009515, Aco009516, Aco009518, Aco009519, Aco009520, Aco009521, Aco009523, Aco009524, Aco009525, Aco009526, Aco009527, Aco009529, Aco009530, Aco009532, Aco009534, Aco009535, Aco009536, Aco009537, Aco009539, Aco009540, Aco009541, Aco009545, Aco009546,
Aco009548, Aco009549, Aco009551, Aco009552, Aco009553, Aco009559, Aco009560, Aco009561, Aco009562, Aco009563, Aco009564, Aco009566, Aco009569, Aco009570, Aco009572, Aco009573, Aco009574, Aco009576, Aco009578, Aco009580, Aco009582, Aco009583, Aco009584, Aco009585, Aco009586,
Aco009587, Aco009588, Aco009589, Aco009593, Aco009594, Aco009595, Aco009597, Aco009598, Aco009600, Aco009601, Aco009602, Aco009605, Aco009610, Aco009612, Aco009614, Aco009615, Aco009618, Aco009619, Aco009620, Aco009621, Aco009623, Aco009624, Aco009625, Aco009626, Aco009629,
Aco009632, Aco009639, Aco009641, Aco009645, Aco009646, Aco009647, Aco009649, Aco009650, Aco009652, Aco009653, Aco009654, Aco009656, Aco009661, Aco009662, Aco009663, Aco009664, Aco009665, Aco009666, Aco009669, Aco009672, Aco009673, Aco009674, Aco009675, Aco009677, Aco009678,
Aco009679, Aco009680, Aco009681, Aco009682, Aco009687, Aco009689, Aco009690, Aco009691, Aco009695, Aco009697, Aco009706, Aco009708, Aco009709, Aco009710, Aco009711, Aco009712, Aco009713, Aco009714, Aco009717, Aco009718, Aco009720, Aco009723, Aco009725, Aco009727, Aco009728,
Aco009729, Aco009734, Aco009735, Aco009739, Aco009740, Aco009742, Aco009746, Aco009747, Aco009749, Aco009750, Aco009753, Aco009754, Aco009757, Aco009762, Aco009763, Aco009765, Aco009766, Aco009767, Aco009774, Aco009779, Aco009780, Aco009781, Aco009782, Aco009784, Aco009788,
Aco009790, Aco009791, Aco009792, Aco009796, Aco009797, Aco009798, Aco009799, Aco009802, Aco009804, Aco009805, Aco009806, Aco009807, Aco009808, Aco009809, Aco009810, Aco009811, Aco009814, Aco009816, Aco009817, Aco009821, Aco009823, Aco009825, Aco009828, Aco009829, Aco009835,
Aco009838, Aco009839, Aco009841, Aco009842, Aco009845, Aco009846, Aco009847, Aco009848, Aco009849, Aco009851, Aco009852, Aco009855, Aco009858, Aco009859, Aco009860, Aco009867, Aco009868, Aco009870, Aco009874, Aco009875, Aco009876, Aco009878, Aco009880, Aco009884, Aco009885,
Aco009886, Aco009887, Aco009890, Aco009891, Aco009892, Aco009897, Aco009899, Aco009900, Aco009902, Aco009903, Aco009904, Aco009907, Aco009908, Aco009909, Aco009911, Aco009912, Aco009913, Aco009916, Aco009917, Aco009920, Aco009921, Aco009922, Aco009923, Aco009925, Aco009927,
Aco009928, Aco009929, Aco009930, Aco009934, Aco009936, Aco009937, Aco009942, Aco009943, Aco009945, Aco009946, Aco009947, Aco009949, Aco009955, Aco009956, Aco009957, Aco009958, Aco009959, Aco009960, Aco009962, Aco009963, Aco009967, Aco009968, Aco009969, Aco009971, Aco009972,
Aco009974, Aco009975, Aco009976, Aco009977, Aco009978, Aco009979, Aco009982, Aco009983, Aco009984, Aco009985, Aco009986, Aco009989, Aco009990, Aco009991, Aco009993, Aco009996, Aco009998, Aco010000, Aco010003, Aco010004, Aco010006, Aco010007, Aco010011, Aco010012, Aco010015,
Aco010016, Aco010017, Aco010018, Aco010019, Aco010020, Aco010021, Aco010022, Aco010023, Aco010024, Aco010025, Aco010027, Aco010030, Aco010032, Aco010033, Aco010035, Aco010037, Aco010040, Aco010042, Aco010047, Aco010054, Aco010058, Aco010060, Aco010064, Aco010071, Aco010077,
Aco010079, Aco010081, Aco010083, Aco010084, Aco010085, Aco010086, Aco010090, Aco010094, Aco010096, Aco010097, Aco010098, Aco010101, Aco010102, Aco010104, Aco010107, Aco010109, Aco010110, Aco010112, Aco010113, Aco010114, Aco010115, Aco010116, Aco010118, Aco010119, Aco010120,
Aco010121, Aco010122, Aco010123, Aco010124, Aco010125, Aco010127, Aco010128, Aco010131, Aco010132, Aco010133, Aco010134, Aco010135, Aco010136, Aco010137, Aco010139, Aco010140, Aco010141, Aco010142, Aco010143, Aco010145, Aco010146, Aco010147, Aco010149, Aco010150, Aco010151,
Aco010152, Aco010154, Aco010156, Aco010157, Aco010158, Aco010159, Aco010163, Aco010166, Aco010167, Aco010168, Aco010169, Aco010170, Aco010171, Aco010174, Aco010175, Aco010176, Aco010177, Aco010178, Aco010184, Aco010185, Aco010186, Aco010187, Aco010189, Aco010193, Aco010195,
Aco010196, Aco010197, Aco010199, Aco010200, Aco010204, Aco010205, Aco010208, Aco010209, Aco010210, Aco010211, Aco010213, Aco010215, Aco010216, Aco010218, Aco010224, Aco010225, Aco010228, Aco010230, Aco010231, Aco010236, Aco010240, Aco010242, Aco010243, Aco010246, Aco010247,
Aco010248, Aco010249, Aco010250, Aco010251, Aco010253, Aco010255, Aco010256, Aco010258, Aco010260, Aco010261, Aco010262, Aco010263, Aco010264, Aco010266, Aco010268, Aco010270, Aco010271, Aco010273, Aco010274, Aco010275, Aco010278, Aco010279, Aco010285, Aco010286, Aco010287,
Aco010290, Aco010291, Aco010292, Aco010295, Aco010297, Aco010300, Aco010302, Aco010303, Aco010304, Aco010305, Aco010307, Aco010310, Aco010312, Aco010313, Aco010314, Aco010317, Aco010320, Aco010321, Aco010322, Aco010323, Aco010324, Aco010325, Aco010326, Aco010328, Aco010329,
Aco010332, Aco010334, Aco010336, Aco010338, Aco010340, Aco010341, Aco010342, Aco010343, Aco010344, Aco010345, Aco010347, Aco010348, Aco010349, Aco010351, Aco010352, Aco010355, Aco010356, Aco010362, Aco010363, Aco010364, Aco010367, Aco010370, Aco010371, Aco010373, Aco010374,
Aco010376, Aco010377, Aco010378, Aco010379, Aco010380, Aco010381, Aco010382, Aco010383, Aco010384, Aco010390, Aco010391, Aco010392, Aco010393, Aco010395, Aco010396, Aco010400, Aco010402, Aco010407, Aco010408, Aco010409, Aco010411, Aco010412, Aco010415, Aco010416, Aco010417,
Aco010419, Aco010421, Aco010422, Aco010423, Aco010424, Aco010426, Aco010431, Aco010437, Aco010438, Aco010439, Aco010441, Aco010442, Aco010443, Aco010445, Aco010446, Aco010447, Aco010448, Aco010449, Aco010452, Aco010454, Aco010455, Aco010456, Aco010460, Aco010462, Aco010465,
Aco010466, Aco010468, Aco010469, Aco010470, Aco010471, Aco010475, Aco010476, Aco010478, Aco010483, Aco010484, Aco010486, Aco010490, Aco010492, Aco010493, Aco010496, Aco010497, Aco010498, Aco010500, Aco010501, Aco010503, Aco010509, Aco010510, Aco010511, Aco010513, Aco010514,
Aco010515, Aco010516, Aco010517, Aco010519, Aco010520, Aco010521, Aco010524, Aco010526, Aco010527, Aco010528, Aco010529, Aco010531, Aco010532, Aco010533, Aco010534, Aco010535, Aco010537, Aco010538, Aco010539, Aco010540, Aco010541, Aco010544, Aco010545, Aco010546, Aco010547,
Aco010548, Aco010549, Aco010551, Aco010554, Aco010555, Aco010556, Aco010557, Aco010558, Aco010559, Aco010560, Aco010561, Aco010562, Aco010563, Aco010565, Aco010566, Aco010567, Aco010569, Aco010570, Aco010572, Aco010574, Aco010575, Aco010577, Aco010579, Aco010580, Aco010581,
Aco010582, Aco010583, Aco010584, Aco010587, Aco010588, Aco010590, Aco010592, Aco010594, Aco010596, Aco010602, Aco010603, Aco010604, Aco010605, Aco010606, Aco010608, Aco010609, Aco010610, Aco010611, Aco010612, Aco010613, Aco010614, Aco010615, Aco010616, Aco010618, Aco010620,
Aco010622, Aco010623, Aco010628, Aco010629, Aco010632, Aco010634, Aco010635, Aco010636, Aco010638, Aco010639, Aco010640, Aco010641, Aco010642, Aco010643, Aco010644, Aco010645, Aco010647, Aco010648, Aco010649, Aco010652, Aco010655, Aco010656, Aco010658, Aco010659, Aco010661,
Aco010662, Aco010664, Aco010665, Aco010668, Aco010671, Aco010674, Aco010675, Aco010676, Aco010677, Aco010678, Aco010680, Aco010681, Aco010685, Aco010686, Aco010689, Aco010690, Aco010691, Aco010693, Aco010694, Aco010695, Aco010696, Aco010697, Aco010703, Aco010704, Aco010706,
Aco010707, Aco010708, Aco010709, Aco010710, Aco010711, Aco010712, Aco010713, Aco010719, Aco010721, Aco010723, Aco010726, Aco010727, Aco010728, Aco010730, Aco010731, Aco010733, Aco010735, Aco010736, Aco010737, Aco010738, Aco010740, Aco010742, Aco010743, Aco010745, Aco010746,
Aco010747, Aco010748, Aco010750, Aco010752, Aco010753, Aco010755, Aco010758, Aco010759, Aco010760, Aco010761, Aco010762, Aco010765, Aco010766, Aco010768, Aco010773, Aco010774, Aco010776, Aco010779, Aco010780, Aco010782, Aco010783, Aco010784, Aco010786, Aco010787, Aco010790,
Aco010791, Aco010792, Aco010793, Aco010797, Aco010799, Aco010802, Aco010805, Aco010811, Aco010812, Aco010813, Aco010814, Aco010816, Aco010817, Aco010818, Aco010819, Aco010821, Aco010822, Aco010823, Aco010824, Aco010828, Aco010829, Aco010831, Aco010832, Aco010834, Aco010835,
Aco010836, Aco010837, Aco010838, Aco010839, Aco010842, Aco010843, Aco010844, Aco010845, Aco010846, Aco010851, Aco010852, Aco010855, Aco010857, Aco010859, Aco010864, Aco010867, Aco010868, Aco010870, Aco010871, Aco010873, Aco010874, Aco010875, Aco010881, Aco010882, Aco010883,
Aco010884, Aco010885, Aco010887, Aco010889, Aco010890, Aco010891, Aco010900, Aco010902, Aco010906, Aco010907, Aco010909, Aco010910, Aco010911, Aco010913, Aco010914, Aco010920, Aco010929, Aco010936, Aco010937, Aco010938, Aco010939, Aco010940, Aco010941, Aco010942, Aco010943,
Aco010944, Aco010945, Aco010946, Aco010947, Aco010948, Aco010950, Aco010951, Aco010952, Aco010954, Aco010955, Aco010957, Aco010958, Aco010959, Aco010965, Aco010970, Aco010971, Aco010972, Aco010976, Aco010978, Aco010979, Aco010981, Aco010984, Aco010986, Aco010988, Aco010991,
Aco010992, Aco010996, Aco010998, Aco010999, Aco011000, Aco011001, Aco011003, Aco011004, Aco011005, Aco011008, Aco011009, Aco011010, Aco011011, Aco011012, Aco011013, Aco011014, Aco011015, Aco011017, Aco011018, Aco011019, Aco011021, Aco011022, Aco011023, Aco011025, Aco011026,
Aco011027, Aco011028, Aco011034, Aco011036, Aco011037, Aco011038, Aco011041, Aco011042, Aco011044, Aco011045, Aco011047, Aco011049, Aco011051, Aco011052, Aco011053, Aco011055, Aco011058, Aco011063, Aco011065, Aco011067, Aco011069, Aco011071, Aco011074, Aco011075, Aco011081,
Aco011082, Aco011084, Aco011087, Aco011088, Aco011089, Aco011090, Aco011091, Aco011093, Aco011094, Aco011099, Aco011100, Aco011101, Aco011102, Aco011105, Aco011109, Aco011110, Aco011111, Aco011112, Aco011113, Aco011115, Aco011116, Aco011117, Aco011120, Aco011121, Aco011124,
Aco011129, Aco011130, Aco011131, Aco011135, Aco011136, Aco011137, Aco011139, Aco011140, Aco011141, Aco011142, Aco011144, Aco011145, Aco011147, Aco011149, Aco011150, Aco011152, Aco011154, Aco011155, Aco011156, Aco011157, Aco011159, Aco011160, Aco011162, Aco011163, Aco011164,
Aco011166, Aco011167, Aco011168, Aco011169, Aco011171, Aco011173, Aco011176, Aco011177, Aco011178, Aco011179, Aco011181, Aco011186, Aco011189, Aco011190, Aco011193, Aco011195, Aco011196, Aco011197, Aco011199, Aco011200, Aco011201, Aco011202, Aco011204, Aco011205, Aco011207,
Aco011208, Aco011210, Aco011211, Aco011212, Aco011213, Aco011214, Aco011215, Aco011216, Aco011219, Aco011220, Aco011224, Aco011225, Aco011230, Aco011231, Aco011233, Aco011234, Aco011235, Aco011238, Aco011242, Aco011243, Aco011245, Aco011246, Aco011247, Aco011249, Aco011251,
Aco011254, Aco011255, Aco011256, Aco011258, Aco011260, Aco011261, Aco011262, Aco011265, Aco011266, Aco011267, Aco011270, Aco011271, Aco011273, Aco011275, Aco011276, Aco011277, Aco011279, Aco011281, Aco011282, Aco011284, Aco011285, Aco011286, Aco011287, Aco011289, Aco011290,
Aco011292, Aco011293, Aco011294, Aco011297, Aco011300, Aco011302, Aco011303, Aco011306, Aco011307, Aco011312, Aco011313, Aco011314, Aco011315, Aco011316, Aco011317, Aco011319, Aco011320, Aco011322, Aco011323, Aco011324, Aco011325, Aco011326, Aco011327, Aco011328, Aco011329,
Aco011330, Aco011333, Aco011334, Aco011335, Aco011336, Aco011338, Aco011340, Aco011341, Aco011342, Aco011343, Aco011344, Aco011345, Aco011346, Aco011347, Aco011348, Aco011349, Aco011351, Aco011352, Aco011354, Aco011355, Aco011359, Aco011361, Aco011362, Aco011363, Aco011364,
Aco011366, Aco011368, Aco011369, Aco011370, Aco011374, Aco011376, Aco011377, Aco011378, Aco011379, Aco011380, Aco011385, Aco011386, Aco011387, Aco011390, Aco011394, Aco011395, Aco011396, Aco011397, Aco011399, Aco011400, Aco011401, Aco011402, Aco011403, Aco011404, Aco011407,
Aco011408, Aco011409, Aco011411, Aco011412, Aco011413, Aco011414, Aco011417, Aco011418, Aco011419, Aco011420, Aco011421, Aco011422, Aco011423, Aco011424, Aco011427, Aco011429, Aco011430, Aco011435, Aco011441, Aco011442, Aco011445, Aco011446, Aco011447, Aco011449, Aco011450,
Aco011451, Aco011457, Aco011458, Aco011459, Aco011460, Aco011462, Aco011463, Aco011464, Aco011466, Aco011467, Aco011469, Aco011470, Aco011471, Aco011473, Aco011475, Aco011476, Aco011478, Aco011483, Aco011484, Aco011486, Aco011487, Aco011488, Aco011490, Aco011491, Aco011492,
Aco011493, Aco011494, Aco011495, Aco011497, Aco011499, Aco011501, Aco011502, Aco011503, Aco011504, Aco011505, Aco011507, Aco011509, Aco011511, Aco011513, Aco011515, Aco011516, Aco011517, Aco011519, Aco011520, Aco011521, Aco011522, Aco011524, Aco011526, Aco011527, Aco011528,
Aco011529, Aco011530, Aco011532, Aco011533, Aco011534, Aco011535, Aco011536, Aco011538, Aco011539, Aco011541, Aco011542, Aco011543, Aco011544, Aco011545, Aco011547, Aco011548, Aco011549, Aco011552, Aco011554, Aco011555, Aco011556, Aco011558, Aco011559, Aco011562, Aco011563,
Aco011564, Aco011566, Aco011568, Aco011569, Aco011570, Aco011572, Aco011573, Aco011575, Aco011578, Aco011582, Aco011583, Aco011585, Aco011586, Aco011588, Aco011590, Aco011591, Aco011592, Aco011594, Aco011595, Aco011596, Aco011598, Aco011599, Aco011600, Aco011603, Aco011606,
Aco011607, Aco011608, Aco011609, Aco011610, Aco011611, Aco011612, Aco011615, Aco011616, Aco011617, Aco011618, Aco011619, Aco011621, Aco011622, Aco011623, Aco011624, Aco011625, Aco011627, Aco011628, Aco011629, Aco011631, Aco011632, Aco011635, Aco011636, Aco011638, Aco011643,
Aco011644, Aco011646, Aco011647, Aco011649, Aco011650, Aco011651, Aco011652, Aco011654, Aco011655, Aco011656, Aco011658, Aco011659, Aco011661, Aco011662, Aco011663, Aco011665, Aco011666, Aco011669, Aco011670, Aco011673, Aco011674, Aco011675, Aco011676, Aco011677, Aco011680,
Aco011682, Aco011685, Aco011687, Aco011688, Aco011689, Aco011690, Aco011691, Aco011692, Aco011693, Aco011697, Aco011698, Aco011702, Aco011703, Aco011704, Aco011705, Aco011706, Aco011709, Aco011713, Aco011714, Aco011716, Aco011717, Aco011718, Aco011720, Aco011721, Aco011722,
Aco011723, Aco011724, Aco011725, Aco011727, Aco011731, Aco011735, Aco011737, Aco011738, Aco011739, Aco011740, Aco011741, Aco011744, Aco011745, Aco011747, Aco011750, Aco011752, Aco011753, Aco011755, Aco011756, Aco011757, Aco011758, Aco011761, Aco011762, Aco011764, Aco011765,
Aco011769, Aco011771, Aco011772, Aco011773, Aco011775, Aco011776, Aco011779, Aco011786, Aco011791, Aco011792, Aco011794, Aco011796, Aco011797, Aco011799, Aco011800, Aco011801, Aco011804, Aco011809, Aco011812, Aco011813, Aco011814, Aco011817, Aco011821, Aco011822, Aco011823,
Aco011826, Aco011827, Aco011829, Aco011830, Aco011833, Aco011834, Aco011837, Aco011838, Aco011839, Aco011840, Aco011841, Aco011844, Aco011846, Aco011848, Aco011850, Aco011852, Aco011855, Aco011856, Aco011860, Aco011861, Aco011862, Aco011863, Aco011864, Aco011865, Aco011867,
Aco011871, Aco011873, Aco011876, Aco011877, Aco011878, Aco011879, Aco011882, Aco011883, Aco011885, Aco011886, Aco011887, Aco011888, Aco011889, Aco011890, Aco011893, Aco011895, Aco011899, Aco011900, Aco011901, Aco011903, Aco011904, Aco011907, Aco011908, Aco011909, Aco011910,
Aco011915, Aco011916, Aco011918, Aco011920, Aco011921, Aco011922, Aco011926, Aco011927, Aco011928, Aco011930, Aco011931, Aco011933, Aco011936, Aco011939, Aco011940, Aco011942, Aco011944, Aco011945, Aco011946, Aco011947, Aco011948, Aco011949, Aco011950, Aco011951, Aco011955,
Aco011957, Aco011958, Aco011959, Aco011960, Aco011962, Aco011963, Aco011964, Aco011969, Aco011971, Aco011973, Aco011975, Aco011976, Aco011977, Aco011978, Aco011984, Aco011985, Aco011989, Aco011990, Aco011993, Aco011994, Aco011996, Aco011998, Aco011999, Aco012007, Aco012008,
Aco012009, Aco012010, Aco012011, Aco012012, Aco012013, Aco012014, Aco012015, Aco012016, Aco012017, Aco012018, Aco012019, Aco012020, Aco012022, Aco012023, Aco012024, Aco012025, Aco012027, Aco012028, Aco012035, Aco012036, Aco012038, Aco012040, Aco012044, Aco012046, Aco012049,
Aco012053, Aco012054, Aco012056, Aco012058, Aco012059, Aco012060, Aco012061, Aco012062, Aco012063, Aco012064, Aco012065, Aco012067, Aco012071, Aco012072, Aco012074, Aco012075, Aco012077, Aco012079, Aco012081, Aco012084, Aco012086, Aco012088, Aco012090, Aco012091, Aco012092,
Aco012093, Aco012095, Aco012097, Aco012098, Aco012099, Aco012101, Aco012103, Aco012104, Aco012105, Aco012106, Aco012107, Aco012108, Aco012109, Aco012110, Aco012113, Aco012114, Aco012115, Aco012116, Aco012117, Aco012118, Aco012119, Aco012122, Aco012123, Aco012129, Aco012130,
Aco012132, Aco012133, Aco012134, Aco012138, Aco012139, Aco012143, Aco012144, Aco012146, Aco012147, Aco012151, Aco012153, Aco012154, Aco012155, Aco012156, Aco012157, Aco012158, Aco012161, Aco012162, Aco012163, Aco012164, Aco012166, Aco012173, Aco012175, Aco012176, Aco012177,
Aco012179, Aco012180, Aco012181, Aco012182, Aco012183, Aco012184, Aco012185, Aco012186, Aco012187, Aco012188, Aco012189, Aco012190, Aco012191, Aco012192, Aco012193, Aco012194, Aco012196, Aco012197, Aco012198, Aco012199, Aco012200, Aco012201, Aco012202, Aco012203, Aco012207,
Aco012208, Aco012210, Aco012215, Aco012216, Aco012219, Aco012220, Aco012221, Aco012222, Aco012223, Aco012224, Aco012225, Aco012226, Aco012227, Aco012229, Aco012230, Aco012231, Aco012233, Aco012234, Aco012236, Aco012237, Aco012238, Aco012242, Aco012243, Aco012245, Aco012250,
Aco012251, Aco012252, Aco012253, Aco012254, Aco012256, Aco012261, Aco012262, Aco012263, Aco012266, Aco012267, Aco012269, Aco012270, Aco012271, Aco012272, Aco012274, Aco012275, Aco012276, Aco012277, Aco012278, Aco012280, Aco012282, Aco012286, Aco012288, Aco012289, Aco012290,
Aco012292, Aco012294, Aco012295, Aco012297, Aco012298, Aco012299, Aco012300, Aco012301, Aco012303, Aco012305, Aco012307, Aco012308, Aco012309, Aco012311, Aco012312, Aco012313, Aco012315, Aco012316, Aco012317, Aco012318, Aco012320, Aco012321, Aco012322, Aco012325, Aco012326,
Aco012327, Aco012328, Aco012329, Aco012331, Aco012333, Aco012334, Aco012335, Aco012336, Aco012337, Aco012339, Aco012340, Aco012343, Aco012344, Aco012345, Aco012346, Aco012349, Aco012354, Aco012356, Aco012359, Aco012361, Aco012363, Aco012366, Aco012367, Aco012368, Aco012369,
Aco012370, Aco012371, Aco012372, Aco012373, Aco012374, Aco012375, Aco012376, Aco012377, Aco012378, Aco012379, Aco012380, Aco012382, Aco012384, Aco012385, Aco012386, Aco012389, Aco012390, Aco012392, Aco012393, Aco012394, Aco012397, Aco012401, Aco012402, Aco012403, Aco012407,
Aco012408, Aco012410, Aco012414, Aco012415, Aco012416, Aco012420, Aco012422, Aco012423, Aco012424, Aco012425, Aco012427, Aco012428, Aco012430, Aco012432, Aco012435, Aco012437, Aco012438, Aco012440, Aco012441, Aco012442, Aco012443, Aco012444, Aco012447, Aco012448, Aco012449,
Aco012451, Aco012452, Aco012453, Aco012456, Aco012459, Aco012460, Aco012461, Aco012462, Aco012464, Aco012465, Aco012466, Aco012468, Aco012470, Aco012480, Aco012481, Aco012482, Aco012484, Aco012485, Aco012486, Aco012487, Aco012488, Aco012489, Aco012492, Aco012494, Aco012497,
Aco012498, Aco012500, Aco012502, Aco012505, Aco012506, Aco012507, Aco012508, Aco012509, Aco012512, Aco012514, Aco012516, Aco012517, Aco012521, Aco012522, Aco012523, Aco012524, Aco012526, Aco012527, Aco012528, Aco012529, Aco012530, Aco012531, Aco012532, Aco012533, Aco012538,
Aco012539, Aco012540, Aco012543, Aco012544, Aco012546, Aco012547, Aco012548, Aco012551, Aco012553, Aco012554, Aco012555, Aco012557, Aco012558, Aco012560, Aco012562, Aco012564, Aco012567, Aco012568, Aco012569, Aco012572, Aco012573, Aco012574, Aco012575, Aco012576, Aco012578,
Aco012585, Aco012586, Aco012587, Aco012589, Aco012590, Aco012591, Aco012593, Aco012595, Aco012597, Aco012598, Aco012600, Aco012601, Aco012602, Aco012604, Aco012606, Aco012607, Aco012608, Aco012609, Aco012610, Aco012613, Aco012614, Aco012615, Aco012616, Aco012617, Aco012619,
Aco012620, Aco012621, Aco012623, Aco012625, Aco012626, Aco012627, Aco012629, Aco012630, Aco012631, Aco012632, Aco012633, Aco012634, Aco012640, Aco012641, Aco012642, Aco012648, Aco012649, Aco012651, Aco012654, Aco012655, Aco012656, Aco012658, Aco012664, Aco012667, Aco012668

Regulon: Aco011417 targets
